Lipid metabolism > fatty acid biosynthesis > citrate shuttle
Punica granatum, MapMan bin assignment (PLAZA 5.0)

Identifier: 5.1.1
Parent bin: Lipid metabolism > fatty acid biosynthesis
Child terms with annotated genes: Lipid metabolism > fatty acid biosynthesis > citrate shuttle > mitochondrial dicarboxylate transporter (2); Lipid metabolism > fatty acid biosynthesis > citrate shuttle > ATP-dependent citrate lyase heterodimer (4); Lipid metabolism > fatty acid biosynthesis > citrate shuttle > cytosolic NAD-dependent malate dehydrogenase (2); Lipid metabolism > fatty acid biosynthesis > citrate shuttle > cytosolic NADP-dependent malic enzyme (5); Lipid metabolism > fatty acid biosynthesis > citrate shuttle > MPC pyruvate carrier complex (2)

Lipid metabolism > fatty acid biosynthesis > citrate shuttle > mitochondrial dicarboxylate transporter (2):
PGR102G3178, PGR119G0492

Lipid metabolism > fatty acid biosynthesis > citrate shuttle > ATP-dependent citrate lyase heterodimer (4):
- PGR004G0198
- PGR031G0690
- PGR031G3324
- PGR102G1878

Lipid metabolism > fatty acid biosynthesis > citrate shuttle > cytosolic NAD-dependent malate dehydrogenase (2):
PGR042G2489, PGR004G2262

Lipid metabolism > fatty acid biosynthesis > citrate shuttle > cytosolic NADP-dependent malic enzyme (5):
PGR102G1602, PGR102G2784, PGR031G1373, PGR142G4444, PGR102G2815

Lipid metabolism > fatty acid biosynthesis > citrate shuttle > MPC pyruvate carrier complex (2):
PGR004G1152, PGR083G1009
